N(7)-methylguanine-tRNA biosynthesis in Actibacterium atlanticum

Class: tRNA modification. Proteins placed by automatic annotation (unreviewed entries).

Member: tRNA (guanine(46)-N(7))-methyltransferase (EC 2.1.1.33). Genes: trmB (ATO10_08983, A0A058ZK74)
  guanosine(46) in tRNA + S-adenosyl-L-methionine = N(7)-methylguanosine(46) in tRNA + S-adenosyl-L-homocysteine [RHEA:42708]
